L-serine biosynthesis in Emergencia timonensis

Class: Amino-acid biosynthesis. Proteins placed by automatic annotation (unreviewed entries).

Sub-pathway: L-serine from 3-phospho-D-glycerate
Step 2 of 3: phosphoserine transaminase (EC 2.6.1.52). Genes: serC (DW099_04700, A0A415E857)
  O-phospho-L-serine + 2-oxoglutarate = 3-phosphooxypyruvate + L-glutamate [RHEA:14329]
  4-(phosphooxy)-L-threonine + 2-oxoglutarate = (R)-3-hydroxy-2-oxo-4-phosphooxybutanoate + L-glutamate [RHEA:16573]
